Organism: Verrucosispora sioxanthis. Proteins placed by automatic annotation (unreviewed entries).

Sub-pathway: CO(2) and NH(3) from urea (urease route)
Step 1 of 1: urease (EC 3.5.1.5). Genes: ureA (ENC19_10095, A0A6M1KZ79), ureB (ENC19_10090, A0A6M1L2U6), ureC (ENC19_10085, A0A6M1L472)
  urea + 2 H2O + H(+) = hydrogencarbonate + 2 NH4(+) [RHEA:20557]

Pathway: urea degradation (nitrogen metabolism) in Verrucosispora sioxanthis.
